One subsystem of AGORA2 Citrobacter youngae ATCC 29220, a genome-scale metabolic model of Citrobacter youngae ATCC 29220, version 2.01: 3 reactions and 6 genes.

- 2 H+ + 2 superoxide → Hydrogen peroxide + O2 in the cytosol. Superoxide Dismutase (EC 1.15.1.1), encoded by 500640.5.peg.1439 or 500640.5.peg.1449 or 500640.5.peg.4648.
- Hydrogen peroxide + Reduced thioredoxin → 2 H2O + Oxidized thioredoxin in the cytosol. hydrogen peroxide reductase (thioredoxin) (EC 1.11.1.7), encoded by 500640.5.peg.4517.
- 2 Hydrogen peroxide → 2 H2O + O2 in the cytosol. Hydrogen-Peroxide:Hydrogen-Peroxide Oxidoreductase Ec:1.11.1.6, encoded by 500640.5.peg.1307 or 500640.5.peg.4601.

Genes: 500640.5.peg.1439, 500640.5.peg.1449, 500640.5.peg.4648, 500640.5.peg.4517, 500640.5.peg.1307, 500640.5.peg.4601

Subsystem: ROS detoxification